1-deoxy-D-xylulose 5-phosphate biosynthesis in Varunaivibrio sulfuroxidans

Class: Metabolic intermediate biosynthesis. Proteins placed by automatic annotation (unreviewed entries).

Sub-pathway: 1-deoxy-D-xylulose 5-phosphate from D-glyceraldehyde 3-phosphate and pyruvate
Step 1 of 1: 1-deoxy-D-xylulose-5-phosphate synthase (EC 2.2.1.7). Genes: dxs (EDD55_11150, A0A4R3J3D4)
  D-glyceraldehyde 3-phosphate + pyruvate + H(+) = 1-deoxy-D-xylulose 5-phosphate + CO2 [RHEA:12605]
